EMBL GEMs Mucinivorans hirudinis: Nitrogen metabolism
Organism: Mucinivorans hirudinis
3 reactions and 2 genes.
The model file names no subsystems; reactions are grouped by the subsystem or pathway that their identifiers have in BiGG, VMH, KEGG or MetaCyc, so a group may be only a fragment of its pathway.

reaction | equation | compartment | EC | gene rule | PMID
ALLTN: Allantoinase | Allantoin + H2O => Allantoate + H+ | cytosol | 3.5.2.5 | WP_038652124.1 | -
GLYCL_2: GLYCL 2 | CO2 + 5,10-Methylenetetrahydrofolate + NADH + Ammonium => Glycine + NAD+ + 5,6,7,8-Tetrahydrofolate | cytosol | 2.1.2.10 | WP_038653867.1 | -
UGLYCH: Ureidoglycolate hydrolase | 2 H+ + H2O + (-)-Ureidoglycolate => CO2 + Glyoxylate + 2 Ammonium | cytosol | 3.5.3.19 | - | -

Genes: WP_038652124.1, WP_038653867.1